Purine nucleoside salvage in Enterocloster clostridioformis

Class: Purine metabolism. Proteins placed by automatic annotation (unreviewed entries).

Member: purine-nucleoside phosphorylase (EC 2.4.2.1). Genes: punA (NCTC11224_00113, A0A174ELR2)
  a purine 2'-deoxy-D-ribonucleoside + phosphate = a purine nucleobase + 2-deoxy-alpha-D-ribose 1-phosphate [RHEA:36431]
